A KEGG organism pathway
Organism: Eggerthella sp. YY7918 (Prokaryotes > Bacteria > Actinomycetota > Eggerthella)
Genes are placed on KEGG's reference pathway by orthology. The organism may not use every step.

## Genes
- EGYY_20940: hypothetical protein [K02337; EC 2.7.7.7]
- DnaX (EGYY_08140): DNA polymerase III [K02343; EC 2.7.7.7]
- DnaX (EGYY_10890): DNA polymerase III [K02341; EC 2.7.7.7]
- EGYY_14470: hypothetical protein [K02340; EC 2.7.7.7]
- EGYY_00020: hypothetical protein [K02338; EC 2.7.7.7]
- EGYY_01000: hypothetical protein [K02314; EC 5.6.2.3]
- DnaB (EGYY_28480): replicative DNA helicase [K02314; EC 5.6.2.3]
- DnaG (EGYY_13240): DNA primase [K02316; EC 2.7.7.101]
- Ssb (EGYY_00970): single-stranded DNA-binding protein [K03111]
- EGYY_09430: hypothetical protein [K03469; EC 3.1.26.4]
- EGYY_16850: hypothetical protein [K03470; EC 3.1.26.4]
- EGYY_19930: hypothetical protein [K02335; EC 2.7.7.7]
- EGYY_21750: hypothetical protein [K01972; EC 6.5.1.2]

The pathway described above: DNA replication - Eggerthella sp. YY7918
KEGG pathway eyy03030
Class: Genetic Information Processing > Replication and repair

A complex network of interacting proteins and enzymes is required for DNA replication. Generally, DNA replication follows a multistep enzymatic pathway. At the DNA replication fork, a DNA helicase (DnaB or MCM complex) precedes the DNA synthetic machinery and unwinds the duplex parental DNA in cooperation with the SSB or RPA. On the leading strand, replication occurs continuously in a 5 to 3 direction, whereas on the lagging strand, DNA replication occurs discontinuously by synthesis and joining of short Okazaki fragments. In prokaryotes, the leading strand replication apparatus consists of a DNA polymerase (pol III core), a sliding clamp (beta), and a clamp loader (gamma delta complex). The DNA primase (DnaG) is needed to form RNA primers. Normally, during replication of the lagging-strand DNA template, an RNA primer is removed either by an RNase H or by the 5 to 3 exonuclease activity of DNA pol I, and the DNA ligase joins the Okazaki fragments. In eukaryotes, three DNA polymerases (alpha, delta, and epsilon) have been identified. DNA primase forms a permanent complex with DNA polymerase alpha. PCNA and RFC function as a clamp and a clamp loader. FEN 1 and RNase H1 remove the RNA from the Okazaki fragments and DNA ligase I joins the DNA.
